Quinolate metabolism in Amblyomma triste

Class: Secondary metabolite metabolism. Proteins placed by automatic annotation (unreviewed entries).

Member: aminocarboxymuconate-semialdehyde decarboxylase (EC 4.1.1.45). Genes: A0A023GL93
  (2Z,4Z)-2-amino-3-carboxymuconate 6-semialdehyde + H(+) = 2-aminomuconate 6-semialdehyde + CO2 [RHEA:16557]
